Corynebacterium pseudotuberculosis MB295

Carbohydrate-active enzymes of this genome, by CAZy family (locus or protein name [GenBank protein]).
Taxonomy ID: 1719
Lineage: cellular organisms; Bacteria; Bacillati; Actinomycetota; Actinomycetes; Mycobacteriales; Corynebacteriaceae; Corynebacterium
Glycoside Hydrolases (GH) in 17 proteins; GlycosylTransferases (GT) in 26 proteins; Carbohydrate Esterases (CE) in 5 proteins; Carbohydrate-Binding Modules (CBM) in 3 proteins

GH3 (1): BFG00_2033 (NagA) [AUY61416.1]
GH13 (2): BFG00_0059 (MalL) [AUY59447.1]; BFG00_0916 (GlgE) [AUY60304.1]
GH18 (1): BFG00_1991 [AUY61374.1]
GH25 (1): BFG00_0082 [AUY59470.1]
GH32 (1): BFG00_0842 (ScrB) [AUY60230.1]
GH33 (1): BFG00_0427 (NanH) [AUY59815.1]
GH76 (1): BFG00_1955 [AUY61338.1]
GH77 (1): BFG00_1590 (MalQ) [AUY60976.1]
GH183 (1): BFG00_0216 [AUY59604.1]
GHnc (4): BFG00_0642 (RpfA) [AUY60030.1]; BFG00_0732 (RpfB) [AUY60120.1]; BFG00_0765 (LpqU) [AUY60153.1]; BFG00_0664 [AUY60052.1]
GT2 (4): BFG00_2061 (Glft1B) [AUY61443.1]; BFG00_0548 (WbbL) [AUY59936.1]; BFG00_0128 (Glft1) [AUY59516.1]; BFG00_1083 (Ppm1) [AUY60470.1]
GT4 (6): BFG00_0321 (fragment) [AUY59709.1]; BFG00_0276 (MshA) [AUY59664.1]; BFG00_1253 (PimA) [AUY60640.1]; BFG00_0844 (GlgA) [AUY60232.1]; BFG00_1486 (PimB) [AUY60873.1]; BFG00_2039 [AUY61422.1]
GT20 (1): BFG00_1841 (OtsA) [AUY61226.1]
GT28 (1): BFG00_1462 (MurG) [AUY60849.1]
GT35 (1): BFG00_1415 (GlgP) [AUY60802.1]
GT39 (1): BFG00_0725 [AUY60113.1]
GT51 (2): BFG00_2143 [AUY61524.1]; BFG00_0219 (Pbpb1) [AUY59607.1]
GT53 (1): BFG00_0119 (EmbC) [AUY59507.1]
GT81 (1): BFG00_0838 [AUY60226.1]
GT85 (1): BFG00_0120 (AftA) [AUY59508.1]
GT87 (3): BFG00_1910 [AUY61294.1]; BFG00_2106 [AUY61488.1]; BFG00_2055 [AUY61437.1]
GT89 (1): BFG00_2057 [AUY61439.1]
GT119 (2): BFG00_1463 (Ftsw1) [AUY60850.1]; BFG00_0045 (FtsW) [AUY59433.1]
GTnc (1): BFG00_1263 [AUY60650.1]
CE1 (2): BFG00_2054 (CmtC) [AUY61436.1]; BFG00_2056 (CmtB) [AUY61438.1]
CE9 (1): BFG00_2165 (Naga1) [AUY61546.1]
CE14 (2): BFG00_0825 (MshB) [AUY60213.1]; BFG00_0778 (McA) [AUY60166.1]
CBM48+GH13 (3): BFG00_1436 (GlgX) [AUY60823.1]; BFG00_0915 (GlgB) [AUY60303.1]; BFG00_0756 (PulA) [AUY60144.1]